Organism: Thermacetogenium phaeum DSM 12270, genome GCF_000305935.1 (Clostridia); 6 of 12 orthologous groups of one pathway present.

- MetL1, Aspartate kinase (COG0527; EC 2.7.2.4): TPH_RS07750 (WP_015050638.1, 402 aa)
- Asd, Aspartate-semialdehyde dehydrogenase (COG0136; EC 1.2.1.11): TPH_RS05735 (WP_015050248.1, 337 aa)
- DapA, 4-hydroxy-tetrahydrodipicolinate synthase (COG0329; EC 4.3.3.7): TPH_RS05740 (WP_015050249.1, 294 aa)
- DapB, 4-hydroxy-tetrahydrodipicolinate reductase (COG0289; EC 1.17.1.8): TPH_RS05720 (WP_015050245.1, 269 aa)
- DapF, Diaminopimelate epimerase (COG0253; EC 5.1.1.7): TPH_RS07190 (WP_015050527.1, 299 aa)
- LysA, Diaminopimelate decarboxylase (COG0019; EC 4.1.1.20): TPH_RS07955 (WP_201764547.1, 431 aa)
Not found in this genome: DapD (COG2171), AbgB (COG1473), ARO8 (COG1167), LysX (COG0189), Lys2b (COG3320), Saccharopine reductase (COG1748)

Pathway or system: Lysine biosynthesis.
